L-lysine biosynthesis via DAP pathway in Anseongella ginsenosidimutans

Class: Amino-acid biosynthesis. Proteins placed by automatic annotation (unreviewed entries).

Sub-pathway: (S)-tetrahydrodipicolinate from L-aspartate
Step 1 of 4: aspartate kinase (EC 2.7.2.4). Genes: EDD80_104242 (A0A4R3KTP3), EDD80_103233 (A0A4R3KVH7)
  L-aspartate + ATP = 4-phospho-L-aspartate + ADP [RHEA:23776]
Step 1 of 4: aspartate kinase (EC 2.7.2.4); homoserine dehydrogenase (EC 1.1.1.3). Genes: EDD80_106128 (A0A4R3KQG1)
  L-aspartate + ATP = 4-phospho-L-aspartate + ADP [RHEA:23776]
  L-homoserine + NAD(+) = L-aspartate 4-semialdehyde + NADH + H(+) [RHEA:15757]
  L-homoserine + NADP(+) = L-aspartate 4-semialdehyde + NADPH + H(+) [RHEA:15761]
Step 2 of 4: aspartate-semialdehyde dehydrogenase (EC 1.2.1.11). Genes: asd (EDD80_11370, A0A4R3KM74)
  L-aspartate 4-semialdehyde + phosphate + NADP(+) = 4-phospho-L-aspartate + NADPH + H(+) [RHEA:24284]
Step 3 of 4: 4-hydroxy-tetrahydrodipicolinate synthase (EC 4.3.3.7). Genes: dapA (EDD80_101590, A0A4R3L0F3)
  L-aspartate 4-semialdehyde + pyruvate = (2S,4S)-4-hydroxy-2,3,4,5-tetrahydrodipicolinate + H2O + H(+) [RHEA:34171]
Step 4 of 4: 4-hydroxy-tetrahydrodipicolinate reductase (EC 1.17.1.8). Genes: dapB (EDD80_108159, A0A4R3KP47)
  (S)-2,3,4,5-tetrahydrodipicolinate + NAD(+) + H2O = (2S,4S)-4-hydroxy-2,3,4,5-tetrahydrodipicolinate + NADH + H(+) [RHEA:35323]
  (S)-2,3,4,5-tetrahydrodipicolinate + NADP(+) + H2O = (2S,4S)-4-hydroxy-2,3,4,5-tetrahydrodipicolinate + NADPH + H(+) [RHEA:35331]

Sub-pathway: DL-2,6-diaminopimelate from LL-2,6-diaminopimelate
Step 1 of 1: diaminopimelate epimerase (EC 5.1.1.7). Genes: dapF (EDD80_102218, A0A4R3KWC5)
  (2S,6S)-2,6-diaminopimelate = meso-2,6-diaminopimelate [RHEA:15393]

Sub-pathway: L-lysine from DL-2,6-diaminopimelate
Step 1 of 1: diaminopimelate decarboxylase (EC 4.1.1.20). Genes: lysA (EDD80_104241, A0A4R3KSD2)
  meso-2,6-diaminopimelate + H(+) = L-lysine + CO2 [RHEA:15101]
